# Sopen02g030250 targets

Organism: Solanum pennellii
Source: PlantRegMap
Method: promoter scan with the factor's binding motif, no further support

Genes with the motif in their promoter (1172):
Sopen00g001060, Sopen00g004580, Sopen00g005630, Sopen00g007300, Sopen00g008140, Sopen00g008560, Sopen00g009330, Sopen00g012600, Sopen01g001570, Sopen01g001810, Sopen01g001830, Sopen01g002140, Sopen01g002160, Sopen01g003230, Sopen01g003390, Sopen01g003500, Sopen01g003870, Sopen01g003890, Sopen01g003930, Sopen01g004090, Sopen01g004590, Sopen01g005600, Sopen01g005920, Sopen01g005950, Sopen01g006350,
Sopen01g006600, Sopen01g006940, Sopen01g007300, Sopen01g008410, Sopen01g008480, Sopen01g009460, Sopen01g010620, Sopen01g010900, Sopen01g011130, Sopen01g011150, Sopen01g011950, Sopen01g012510, Sopen01g012780, Sopen01g013780, Sopen01g014080, Sopen01g015240, Sopen01g015320, Sopen01g015850, Sopen01g015960, Sopen01g016650, Sopen01g017440, Sopen01g017470, Sopen01g017640, Sopen01g018310, Sopen01g018390,
Sopen01g018600, Sopen01g018990, Sopen01g019120, Sopen01g019400, Sopen01g019490, Sopen01g019540, Sopen01g019740, Sopen01g021180, Sopen01g021430, Sopen01g022510, Sopen01g024180, Sopen01g024280, Sopen01g025140, Sopen01g025280, Sopen01g027480, Sopen01g027890, Sopen01g028130, Sopen01g028260, Sopen01g028600, Sopen01g028820, Sopen01g029070, Sopen01g029530, Sopen01g029860, Sopen01g030200, Sopen01g030290,
Sopen01g030380, Sopen01g030450, Sopen01g032110, Sopen01g032320, Sopen01g032460, Sopen01g032640, Sopen01g032650, Sopen01g032770, Sopen01g032890, Sopen01g032910, Sopen01g033120, Sopen01g033260, Sopen01g033340, Sopen01g033520, Sopen01g033880, Sopen01g033890, Sopen01g034210, Sopen01g034260, Sopen01g034480, Sopen01g035500, Sopen01g036160, Sopen01g036210, Sopen01g036270, Sopen01g036280, Sopen01g036350,
Sopen01g036470, Sopen01g037620, Sopen01g037640, Sopen01g037730, Sopen01g039010, Sopen01g039060, Sopen01g039480, Sopen01g039560, Sopen01g040240, Sopen01g040850, Sopen01g040890, Sopen01g041050, Sopen01g041180, Sopen01g041440, Sopen01g041960, Sopen01g042700, Sopen01g042720, Sopen01g043560, Sopen01g043740, Sopen01g043980, Sopen01g044050, Sopen01g044060, Sopen01g044320, Sopen01g044750, Sopen01g045120,
Sopen01g045270, Sopen01g045980, Sopen01g046670, Sopen01g047450, Sopen01g047790, Sopen01g048550, Sopen01g048570, Sopen01g048920, Sopen01g049080, Sopen01g049110, Sopen01g049360, Sopen01g049490, Sopen01g049680, Sopen01g049940, Sopen01g050000, Sopen01g050360, Sopen01g050750, Sopen01g050890, Sopen01g051420, Sopen01g051580, Sopen01g051690, Sopen01g052010, Sopen01g052080, Sopen01g052110, Sopen01g052220,
Sopen01g052340, Sopen01g053350, Sopen01g053980, Sopen01g053990, Sopen01g054120, Sopen01g054160, Sopen01g054360, Sopen02g001780, Sopen02g001830, Sopen02g002150, Sopen02g003420, Sopen02g003840, Sopen02g005520, Sopen02g006050, Sopen02g006450, Sopen02g007540, Sopen02g007870, Sopen02g008580, Sopen02g008680, Sopen02g009260, Sopen02g009730, Sopen02g010090, Sopen02g010680, Sopen02g011460, Sopen02g011820,
Sopen02g012550, Sopen02g012610, Sopen02g012710, Sopen02g012850, Sopen02g013820, Sopen02g014480, Sopen02g015430, Sopen02g016000, Sopen02g016320, Sopen02g016340, Sopen02g016440, Sopen02g017190, Sopen02g017370, Sopen02g017660, Sopen02g017740, Sopen02g018000, Sopen02g018540, Sopen02g018780, Sopen02g019170, Sopen02g019220, Sopen02g019580, Sopen02g019830, Sopen02g020380, Sopen02g021160, Sopen02g021480,
Sopen02g021960, Sopen02g022100, Sopen02g022160, Sopen02g022290, Sopen02g022570, Sopen02g022690, Sopen02g022710, Sopen02g022790, Sopen02g023090, Sopen02g023500, Sopen02g023660, Sopen02g024490, Sopen02g024690, Sopen02g025210, Sopen02g025280, Sopen02g025300, Sopen02g025650, Sopen02g025780, Sopen02g025860, Sopen02g025930, Sopen02g026460, Sopen02g026550, Sopen02g027170, Sopen02g027730, Sopen02g027780,
Sopen02g027790, Sopen02g027800, Sopen02g027810, Sopen02g029020, Sopen02g029720, Sopen02g029730, Sopen02g029740, Sopen02g029820, Sopen02g030050, Sopen02g030500, Sopen02g030510, Sopen02g030670, Sopen02g031360, Sopen02g031400, Sopen02g031530, Sopen02g031680, Sopen02g031800, Sopen02g032130, Sopen02g032510, Sopen02g032550, Sopen02g032820, Sopen02g033510, Sopen02g034020, Sopen02g034050, Sopen02g034460,
Sopen02g034810, Sopen02g034850, Sopen02g035130, Sopen02g035290, Sopen02g035610, Sopen02g037050, Sopen02g037370, Sopen02g037680, Sopen02g038880, Sopen02g038950, Sopen02g039120, Sopen03g001090, Sopen03g001330, Sopen03g002240, Sopen03g002650, Sopen03g003270, Sopen03g003490, Sopen03g004350, Sopen03g005200, Sopen03g005320, Sopen03g005400, Sopen03g005410, Sopen03g005490, Sopen03g005730, Sopen03g005750,
Sopen03g005940, Sopen03g006050, Sopen03g006100, Sopen03g006250, Sopen03g006410, Sopen03g006610, Sopen03g007030, Sopen03g007520, Sopen03g007720, Sopen03g008410, Sopen03g009640, Sopen03g009930, Sopen03g010030, Sopen03g010210, Sopen03g011400, Sopen03g012020, Sopen03g013350, Sopen03g014100, Sopen03g014350, Sopen03g014390, Sopen03g015830, Sopen03g016370, Sopen03g017190, Sopen03g018100, Sopen03g019220,
Sopen03g019730, Sopen03g019790, Sopen03g020870, Sopen03g020950, Sopen03g021200, Sopen03g021380, Sopen03g021660, Sopen03g021700, Sopen03g021780, Sopen03g021790, Sopen03g022040, Sopen03g022480, Sopen03g022840, Sopen03g023000, Sopen03g023470, Sopen03g023680, Sopen03g024500, Sopen03g024570, Sopen03g025550, Sopen03g026440, Sopen03g026470, Sopen03g027060, Sopen03g027480, Sopen03g027500, Sopen03g027520,
Sopen03g027790, Sopen03g028620, Sopen03g029200, Sopen03g029560, Sopen03g029950, Sopen03g030550, Sopen03g030580, Sopen03g030970, Sopen03g031080, Sopen03g031100, Sopen03g031110, Sopen03g031540, Sopen03g031610, Sopen03g031710, Sopen03g031920, Sopen03g032680, Sopen03g032720, Sopen03g033190, Sopen03g033590, Sopen03g034240, Sopen03g034260, Sopen03g034280, Sopen03g034580, Sopen03g034680, Sopen03g034800,
Sopen03g035030, Sopen03g036140, Sopen03g036590, Sopen03g036760, Sopen03g036870, Sopen03g037130, Sopen03g037370, Sopen03g037490, Sopen03g037710, Sopen03g038110, Sopen03g038190, Sopen03g038610, Sopen03g039090, Sopen03g039360, Sopen03g039440, Sopen03g039660, Sopen03g039700, Sopen03g039820, Sopen03g039900, Sopen03g040530, Sopen03g040580, Sopen03g040600, Sopen03g040620, Sopen03g041020, Sopen04g001090,
Sopen04g001590, Sopen04g001650, Sopen04g001810, Sopen04g002250, Sopen04g002550, Sopen04g002860, Sopen04g003330, Sopen04g003560, Sopen04g003630, Sopen04g003900, Sopen04g004490, Sopen04g004750, Sopen04g004780, Sopen04g005200, Sopen04g005400, Sopen04g005560, Sopen04g005580, Sopen04g005610, Sopen04g006960, Sopen04g007020, Sopen04g007350, Sopen04g007420, Sopen04g007540, Sopen04g007980, Sopen04g008120,
Sopen04g008520, Sopen04g009420, Sopen04g009690, Sopen04g009960, Sopen04g010140, Sopen04g010560, Sopen04g011350, Sopen04g011440, Sopen04g012660, Sopen04g013070, Sopen04g013900, Sopen04g016200, Sopen04g016220, Sopen04g016370, Sopen04g016380, Sopen04g016830, Sopen04g017100, Sopen04g017280, Sopen04g017830, Sopen04g018660, Sopen04g020730, Sopen04g021020, Sopen04g021500, Sopen04g021530, Sopen04g021920,
Sopen04g022920, Sopen04g022970, Sopen04g023000, Sopen04g023660, Sopen04g023800, Sopen04g023990, Sopen04g024700, Sopen04g025170, Sopen04g025190, Sopen04g025210, Sopen04g025720, Sopen04g025820, Sopen04g026730, Sopen04g026790, Sopen04g026890, Sopen04g027210, Sopen04g027540, Sopen04g027780, Sopen04g028250, Sopen04g028790, Sopen04g028890, Sopen04g029050, Sopen04g029060, Sopen04g029540, Sopen04g029580,
Sopen04g029810, Sopen04g029910, Sopen04g029930, Sopen04g030140, Sopen04g030720, Sopen04g030870, Sopen04g031160, Sopen04g031440, Sopen04g031660, Sopen04g031930, Sopen04g031990, Sopen04g032550, Sopen04g032920, Sopen04g033290, Sopen04g033530, Sopen04g033630, Sopen04g033820, Sopen04g033960, Sopen04g033980, Sopen04g034280, Sopen04g034360, Sopen04g034720, Sopen04g034790, Sopen04g034860, Sopen04g034990,
Sopen04g035160, Sopen04g035470, Sopen04g035980, Sopen04g036280, Sopen04g036330, Sopen05g001130, Sopen05g001520, Sopen05g001590, Sopen05g002710, Sopen05g003030, Sopen05g003130, Sopen05g003470, Sopen05g004230, Sopen05g004940, Sopen05g005440, Sopen05g005900, Sopen05g005980, Sopen05g006000, Sopen05g006120, Sopen05g006590, Sopen05g006720, Sopen05g006890, Sopen05g007440, Sopen05g007610, Sopen05g008440,
Sopen05g009070, Sopen05g011650, Sopen05g012250, Sopen05g012440, Sopen05g013640, Sopen05g014050, Sopen05g014110, Sopen05g016160, Sopen05g016510, Sopen05g017180, Sopen05g017360, Sopen05g017670, Sopen05g018630, Sopen05g018680, Sopen05g018850, Sopen05g018870, Sopen05g020670, Sopen05g020690, Sopen05g020890, Sopen05g021530, Sopen05g023010, Sopen05g023490, Sopen05g024340, Sopen05g024650, Sopen05g024930,
Sopen05g025110, Sopen05g025150, Sopen05g025330, Sopen05g026020, Sopen05g026730, Sopen05g026900, Sopen05g026950, Sopen05g027190, Sopen05g027350, Sopen05g027820, Sopen05g028090, Sopen05g028100, Sopen05g028250, Sopen05g028550, Sopen05g029100, Sopen05g029110, Sopen05g029220, Sopen05g029670, Sopen05g029680, Sopen05g029780, Sopen05g029840, Sopen05g029850, Sopen05g030200, Sopen05g030640, Sopen05g030680,
Sopen05g030790, Sopen05g031140, Sopen05g031230, Sopen05g031860, Sopen05g032790, Sopen05g032850, Sopen05g033440, Sopen05g034040, Sopen05g034280, Sopen05g034290, Sopen05g034670, Sopen05g034720, Sopen05g034920, Sopen06g001130, Sopen06g001230, Sopen06g001280, Sopen06g001600, Sopen06g002490, Sopen06g002520, Sopen06g003130, Sopen06g003620, Sopen06g003740, Sopen06g003850, Sopen06g004970, Sopen06g005350,
Sopen06g006030, Sopen06g006160, Sopen06g006580, Sopen06g006590, Sopen06g008410, Sopen06g009190, Sopen06g010030, Sopen06g010470, Sopen06g010750, Sopen06g010810, Sopen06g010850, Sopen06g010960, Sopen06g011000, Sopen06g011290, Sopen06g011300, Sopen06g011860, Sopen06g012020, Sopen06g012060, Sopen06g012210, Sopen06g013980, Sopen06g014820, Sopen06g015670, Sopen06g015680, Sopen06g015700, Sopen06g016020,
Sopen06g016260, Sopen06g016840, Sopen06g017290, Sopen06g017430, Sopen06g017610, Sopen06g017680, Sopen06g017940, Sopen06g018380, Sopen06g018400, Sopen06g018590, Sopen06g018650, Sopen06g018670, Sopen06g019330, Sopen06g019700, Sopen06g019790, Sopen06g019870, Sopen06g020000, Sopen06g020160, Sopen06g020490, Sopen06g020520, Sopen06g021220, Sopen06g021320, Sopen06g021460, Sopen06g021470, Sopen06g021500,
Sopen06g021600, Sopen06g021930, Sopen06g022410, Sopen06g022530, Sopen06g022810, Sopen06g023080, Sopen06g023390, Sopen06g023970, Sopen06g024810, Sopen06g025300, Sopen06g025370, Sopen06g025670, Sopen06g026020, Sopen06g026100, Sopen06g026310, Sopen06g026540, Sopen06g026570, Sopen06g027610, Sopen06g027750, Sopen06g027780, Sopen06g027850, Sopen06g027880, Sopen06g027960, Sopen06g027970, Sopen06g028050,
Sopen06g028780, Sopen06g028890, Sopen06g029030, Sopen06g029450, Sopen06g029910, Sopen06g030240, Sopen06g030490, Sopen06g030640, Sopen06g031160, Sopen06g031180, Sopen06g032120, Sopen06g032240, Sopen06g032350, Sopen06g033170, Sopen06g033410, Sopen06g034620, Sopen07g001500, Sopen07g002000, Sopen07g002880, Sopen07g002970, Sopen07g003010, Sopen07g003130, Sopen07g003200, Sopen07g003370, Sopen07g003400,
Sopen07g003490, Sopen07g003640, Sopen07g003650, Sopen07g003840, Sopen07g004090, Sopen07g004160, Sopen07g004200, Sopen07g004260, Sopen07g004670, Sopen07g004840, Sopen07g004960, Sopen07g005500, Sopen07g005770, Sopen07g005910, Sopen07g005990, Sopen07g006320, Sopen07g006860, Sopen07g008690, Sopen07g008880, Sopen07g009540, Sopen07g010200, Sopen07g010210, Sopen07g011610, Sopen07g011750, Sopen07g011830,
Sopen07g012530, Sopen07g013220, Sopen07g013750, Sopen07g014130, Sopen07g016470, Sopen07g016970, Sopen07g017630, Sopen07g019260, Sopen07g019770, Sopen07g019960, Sopen07g019970, Sopen07g020610, Sopen07g021310, Sopen07g022170, Sopen07g023690, Sopen07g024000, Sopen07g024090, Sopen07g024130, Sopen07g024700, Sopen07g024970, Sopen07g025140, Sopen07g025390, Sopen07g025640, Sopen07g025710, Sopen07g026110,
Sopen07g026120, Sopen07g026390, Sopen07g026560, Sopen07g026690, Sopen07g026850, Sopen07g027110, Sopen07g027540, Sopen07g027550, Sopen07g027580, Sopen07g027590, Sopen07g027840, Sopen07g027900, Sopen07g027990, Sopen07g028380, Sopen07g028520, Sopen07g029020, Sopen07g029150, Sopen07g029430, Sopen07g029640, Sopen07g030180, Sopen07g030520, Sopen07g030820, Sopen07g031020, Sopen07g031030, Sopen07g031220,
Sopen07g031480, Sopen07g031580, Sopen07g032070, Sopen07g032110, Sopen07g032640, Sopen07g032760, Sopen07g032850, Sopen07g033000, Sopen07g033040, Sopen07g033180, Sopen07g033190, Sopen07g033620, Sopen08g001830, Sopen08g002020, Sopen08g002300, Sopen08g002710, Sopen08g003180, Sopen08g003480, Sopen08g004750, Sopen08g004880, Sopen08g004930, Sopen08g005020, Sopen08g005720, Sopen08g005940, Sopen08g006360,
Sopen08g006830, Sopen08g006880, Sopen08g006990, Sopen08g007470, Sopen08g007530, Sopen08g008260, Sopen08g008680, Sopen08g009480, Sopen08g009540, Sopen08g011130, Sopen08g011710, Sopen08g012130, Sopen08g012490, Sopen08g013130, Sopen08g014090, Sopen08g014390, Sopen08g015580, Sopen08g016050, Sopen08g016220, Sopen08g016470, Sopen08g016930, Sopen08g017630, Sopen08g018190, Sopen08g018250, Sopen08g018550,
Sopen08g018610, Sopen08g019260, Sopen08g019520, Sopen08g022530, Sopen08g022750, Sopen08g022780, Sopen08g022920, Sopen08g023620, Sopen08g023880, Sopen08g023940, Sopen08g024030, Sopen08g024500, Sopen08g024580, Sopen08g024670, Sopen08g024960, Sopen08g025330, Sopen08g025630, Sopen08g025840, Sopen08g025860, Sopen08g026640, Sopen08g026760, Sopen08g027320, Sopen08g027500, Sopen08g028150, Sopen08g028360,
Sopen08g028440, Sopen08g029270, Sopen08g029300, Sopen08g029640, Sopen08g029650, Sopen08g030970, Sopen08g031270, Sopen08g031350, Sopen09g001230, Sopen09g001560, Sopen09g001640, Sopen09g001650, Sopen09g001890, Sopen09g002610, Sopen09g002810, Sopen09g002830, Sopen09g003130, Sopen09g003360, Sopen09g003510, Sopen09g003660, Sopen09g003850, Sopen09g003950, Sopen09g004590, Sopen09g004670, Sopen09g005070,
Sopen09g005210, Sopen09g005250, Sopen09g005360, Sopen09g005550, Sopen09g006170, Sopen09g006190, Sopen09g006460, Sopen09g007000, Sopen09g007240, Sopen09g007350, Sopen09g007410, Sopen09g007450, Sopen09g007470, Sopen09g007810, Sopen09g007910, Sopen09g007930, Sopen09g007940, Sopen09g008190, Sopen09g008560, Sopen09g008620, Sopen09g010160, Sopen09g011460, Sopen09g011570, Sopen09g011760, Sopen09g012100,
Sopen09g012160, Sopen09g013480, Sopen09g013940, Sopen09g015220, Sopen09g015720, Sopen09g016720, Sopen09g020900, Sopen09g021190, Sopen09g021350, Sopen09g021810, Sopen09g022900, Sopen09g023310, Sopen09g023480, Sopen09g023680, Sopen09g023750, Sopen09g024030, Sopen09g024540, Sopen09g024800, Sopen09g025540, Sopen09g025870, Sopen09g026570, Sopen09g027300, Sopen09g027600, Sopen09g027970, Sopen09g028370,
Sopen09g029070, Sopen09g029160, Sopen09g029530, Sopen09g030270, Sopen09g030320, Sopen09g030610, Sopen09g031380, Sopen09g031480, Sopen09g031500, Sopen09g031550, Sopen09g031600, Sopen09g031630, Sopen09g031720, Sopen09g031810, Sopen09g031920, Sopen09g032770, Sopen09g032780, Sopen09g032990, Sopen09g033330, Sopen09g033770, Sopen09g034250, Sopen09g034290, Sopen09g034720, Sopen09g034890, Sopen09g035690,
Sopen09g035790, Sopen09g036040, Sopen09g036080, Sopen09g036440, Sopen09g036490, Sopen10g001500, Sopen10g001570, Sopen10g002300, Sopen10g002330, Sopen10g002390, Sopen10g002760, Sopen10g002780, Sopen10g003150, Sopen10g004120, Sopen10g004760, Sopen10g005200, Sopen10g005330, Sopen10g005360, Sopen10g005560, Sopen10g005610, Sopen10g005700, Sopen10g005870, Sopen10g005880, Sopen10g006100, Sopen10g006800,
Sopen10g006810, Sopen10g008260, Sopen10g010260, Sopen10g011240, Sopen10g011420, Sopen10g012160, Sopen10g013200, Sopen10g013390, Sopen10g013420, Sopen10g015020, Sopen10g015220, Sopen10g015320, Sopen10g015980, Sopen10g016940, Sopen10g017660, Sopen10g018280, Sopen10g018310, Sopen10g019210, Sopen10g019400, Sopen10g019900, Sopen10g021220, Sopen10g021230, Sopen10g021280, Sopen10g021340, Sopen10g021350,
Sopen10g022080, Sopen10g022680, Sopen10g022980, Sopen10g023830, Sopen10g024460, Sopen10g024550, Sopen10g024660, Sopen10g024810, Sopen10g024860, Sopen10g025290, Sopen10g027050, Sopen10g027170, Sopen10g027200, Sopen10g027650, Sopen10g028640, Sopen10g028660, Sopen10g028940, Sopen10g028960, Sopen10g028970, Sopen10g029100, Sopen10g029290, Sopen10g030400, Sopen10g030760, Sopen10g030820, Sopen10g030890,
Sopen10g031010, Sopen10g031470, Sopen10g031620, Sopen10g031770, Sopen10g031930, Sopen10g032640, Sopen10g033510, Sopen10g033900, Sopen10g033920, Sopen10g034290, Sopen10g034620, Sopen10g035230, Sopen10g035660, Sopen10g035840, Sopen11g002360, Sopen11g002440, Sopen11g002770, Sopen11g002840, Sopen11g003050, Sopen11g003110, Sopen11g003190, Sopen11g003700, Sopen11g003740, Sopen11g004240, Sopen11g004860,
Sopen11g005100, Sopen11g005130, Sopen11g005240, Sopen11g005270, Sopen11g005930, Sopen11g006310, Sopen11g006320, Sopen11g006800, Sopen11g007500, Sopen11g008820, Sopen11g009020, Sopen11g009310, Sopen11g009470, Sopen11g009680, Sopen11g009750, Sopen11g010530, Sopen11g010700, Sopen11g010970, Sopen11g011070, Sopen11g011270, Sopen11g012550, Sopen11g012740, Sopen11g012790, Sopen11g013020, Sopen11g013460,
Sopen11g013760, Sopen11g013850, Sopen11g014590, Sopen11g015010, Sopen11g016080, Sopen11g016140, Sopen11g016290, Sopen11g016600, Sopen11g016830, Sopen11g017340, Sopen11g017380, Sopen11g017680, Sopen11g018330, Sopen11g018790, Sopen11g018910, Sopen11g019060, Sopen11g019470, Sopen11g019490, Sopen11g019810, Sopen11g020380, Sopen11g020390, Sopen11g020470, Sopen11g020750, Sopen11g021290, Sopen11g021360,
Sopen11g021940, Sopen11g022050, Sopen11g022220, Sopen11g022440, Sopen11g022810, Sopen11g022920, Sopen11g023050, Sopen11g024410, Sopen11g025010, Sopen11g026030, Sopen11g026270, Sopen11g026570, Sopen11g026850, Sopen11g026880, Sopen11g027680, Sopen11g028290, Sopen11g029800, Sopen11g029980, Sopen11g030230, Sopen11g030450, Sopen11g030510, Sopen11g030810, Sopen12g001590, Sopen12g002060, Sopen12g002240,
Sopen12g002840, Sopen12g003170, Sopen12g003180, Sopen12g003820, Sopen12g003830, Sopen12g003880, Sopen12g005290, Sopen12g005720, Sopen12g005790, Sopen12g005870, Sopen12g006640, Sopen12g007260, Sopen12g007340, Sopen12g007430, Sopen12g007470, Sopen12g007750, Sopen12g007910, Sopen12g008050, Sopen12g008270, Sopen12g008680, Sopen12g011930, Sopen12g012840, Sopen12g013510, Sopen12g013930, Sopen12g014050,
Sopen12g015930, Sopen12g016290, Sopen12g017430, Sopen12g017820, Sopen12g017910, Sopen12g018970, Sopen12g019140, Sopen12g019330, Sopen12g020430, Sopen12g021670, Sopen12g021860, Sopen12g021870, Sopen12g022190, Sopen12g022450, Sopen12g023100, Sopen12g023260, Sopen12g023770, Sopen12g024410, Sopen12g024480, Sopen12g024730, Sopen12g026410, Sopen12g026780, Sopen12g026910, Sopen12g027730, Sopen12g027810,
Sopen12g028260, Sopen12g028990, Sopen12g029400, Sopen12g029720, Sopen12g030100, Sopen12g030190, Sopen12g030410, Sopen12g030450, Sopen12g030720, Sopen12g030790, Sopen12g030840, Sopen12g031060, Sopen12g031620, Sopen12g031810, Sopen12g031880, Sopen12g032330, Sopen12g033090, Sopen12g033910, Sopen12g034440, Sopen12g034500, Sopen12g034580, Sopen12g034750
